L-homocysteine biosynthesis in Pyrenophora seminiperda CCB06

Class: Amino-acid biosynthesis. Proteins placed by automatic annotation (unreviewed entries).

Sub-pathway: L-homocysteine from S-adenosyl-L-homocysteine
Step 1 of 1: adenosylhomocysteinase (EC 3.13.2.1). Genes: GMOD_00002913 (A0A3M7M3N5)
  S-adenosyl-L-homocysteine + H2O = L-homocysteine + adenosine [RHEA:21708]
